Pathway: Ribosome - Durio zibethinus (durian)
KEGG pathway dzi03010
Organism: Durio zibethinus (durian) (Eukaryotes > Plants > Eudicots > Mallow family)
The steps and any description are KEGG's general ones. This genome's genes are matched to them by orthology.
Class: Genetic Information Processing > Translation

Genes:
  rrn4.5 (36165410): chloroplast 4.5S ribosomal RNA [K01984]
  rrn4.5 (36165478): chloroplast 4.5S ribosomal RNA [K01984]
  111304510: 50S ribosomal protein L1, chloroplastic-like isoform X1 [K02863]
  EMB3136 (111296187): large subunit ribosomal protein L10 [K02864]
  111286210: 60S ribosomal protein L12-3-like [K02870]
  111305640: 60S ribosomal protein L13-1-like [K02873]
  111278077: large subunit ribosomal protein L14 [K02874]
  rpl14 (36165382): large subunit ribosomal protein L14 [K02874]
  111294478: uncharacterized protein LOC111294478 [K02876]
  111289895: 60S ribosomal protein L15-1 [K02877]
  111303922: 60S ribosomal protein L15-like [K02877]
  rpl16 (36165393): large subunit ribosomal protein L16 [K02878]
  111293938: 60S ribosomal protein L18-2-like [K02883]
  rpl2 (36165413): large subunit ribosomal protein L2 [K02886]
  111274356: large subunit ribosomal protein L20 [K02887]
  rpl20 (36165457): large subunit ribosomal protein L20 [K02887]
  111277332: 60S ribosomal protein L22-2 [K02891]
  111283777: 60S ribosomal protein L22-2-like [K02891]
  111291895: uncharacterized protein LOC111291895 [K02892]
  111316967: uncharacterized protein LOC111316967 [K02892]
  111284983: 60S ribosomal protein L23A-like [K02893]
  111301428: 60S ribosomal protein L23A [K02893]
  111303603: 60S ribosomal protein L23A-like [K02893]
  111283274: 60S ribosomal protein L23 [K02894]
  111298554: 60S ribosomal protein L23 [K02894]
  111314342: 60S ribosomal protein L23 [K02894]
  111294566: 60S ribosomal protein L24 isoform X1 [K02896]
  111316528: 60S ribosomal protein L24-like [K02896]
  111292941: uncharacterized protein LOC111292941 isoform X1 [K02897]
  111316211: uncharacterized protein LOC111316211 [K02897]
  111294458: 60S ribosomal protein L26-1-like [K02898]
  111294736: 60S ribosomal protein L26-1-like [K02898]
  111317059: 60S ribosomal protein L26-1-like [K02898]
  111317904: 60S ribosomal protein L27a-3 [K02900]
  111299774: 60S ribosomal protein L27-3-like [K02901]
  111300521: 60S ribosomal protein L27-3-like [K02901]
  111295299: large subunit ribosomal protein L30 [K02907]
  111316946: 60S ribosomal protein L30-like [K02908]
  111312739: 50S ribosomal protein L31, chloroplastic-like isoform X1 [K02909]
  111303139: 60S ribosomal protein L31 [K02910]
  111318318: uncharacterized protein LOC111318318 [K02911]
  111274911: 60S ribosomal protein L32-1-like [K02912]
  111314443: 60S ribosomal protein L32-1-like [K02912]
  111306802: uncharacterized protein LOC111306802 [K02913]
  111278727: 50S ribosomal protein L34, chloroplastic-like [K02914]
  111282025: 60S ribosomal protein L34-like [K02915]
  111316692: 60S ribosomal protein L34-like [K02915]
  111284800: LOW QUALITY PROTEIN: 50S ribosomal protein L35, chloroplastic-like [K02916]
  111306028: 60S ribosomal protein L35a-1-like [K02917]
  111303597: 60S ribosomal protein L35-like [K02918]
  111309824: 60S ribosomal protein L35-like [K02918]
  111304535: 60S ribosomal protein L37a [K02921]
  111305043: 60S ribosomal protein L37a [K02921]
  111274527: 60S ribosomal protein L37-3 [K02922]
  111280099: ubiquitin-60S ribosomal protein L40 [K02927]
  111290561: ubiquitin-60S ribosomal protein L40 [K02927]
  111293671: ubiquitin-60S ribosomal protein L40 [K02927]
  111293944: ubiquitin-60S ribosomal protein L40-like [K02927]
  111311700: ubiquitin-60S ribosomal protein L40 [K02927]
  111282042: 60S ribosomal protein L44 [K02929]
  111311879: 60S ribosomal protein L4 [K02930]
  111316914: 60S ribosomal protein L4-like [K02930]
  111304777: large subunit ribosomal protein L5 [K02931]
  111307284: uncharacterized protein LOC111307284 [K02933]
  111285091: 60S ribosomal protein L7a-1-like [K02936]
  111291189: 60S ribosomal protein L7a-1 [K02936]
  111291987: 60S ribosomal protein L7a-1-like isoform X1 [K02936]
  111313984: 60S ribosomal protein L7a-1-like [K02936]
  111297203: 60S ribosomal protein L7-1 [K02937]
  111295385: uncharacterized protein LOC111295385 isoform X1 [K02939]
  111302363: 60S acidic ribosomal protein P3-like [K02942]
  111313982: 60S acidic ribosomal protein P1-like [K02942]
  111315993: 60S acidic ribosomal protein P1-like [K02942]
  111275600: small subunit ribosomal protein S10 [K02946]
  111287955: 40S ribosomal protein S10-1-like isoform X1 [K02947]
  111277348: small subunit ribosomal protein S11 [K02948]
  rps11 (36165415): small subunit ribosomal protein S11 [K02948]
  111300290: 40S ribosomal protein S11-like [K02949]
  111303336: 40S ribosomal protein S11-like [K02949]
  111313718: 40S ribosomal protein S11-like [K02949]
  rps12 (36165481): small subunit ribosomal protein S12 [K02950]
  rps12 (36165499): small subunit ribosomal protein S12 [K02950]
  111286572: 40S ribosomal protein S12-like [K02951]
  111302900: 40S ribosomal protein S12-2-like [K02951]
  rps14 (36165505): small subunit ribosomal protein S14 [K02954]
  rps15 (36165381): small subunit ribosomal protein S15 [K02956]
  111296171: 40S ribosomal protein S16-like [K02960]
  111308952: 40S ribosomal protein S16 [K02960]
  111282795: uncharacterized protein LOC111282795 [K02961]
  111299566: 40S ribosomal protein S17-4-like [K02962]
  rps18 (36165423): small subunit ribosomal protein S18 [K02963]
  rps19 (36165398): small subunit ribosomal protein S19 [K02965]
  111289492: 40S ribosomal protein S19-3-like [K02966]
  rps2 (36165404): small subunit ribosomal protein S2 [K02967]
  111302329: small subunit ribosomal protein S20 [K02968]
  111281561: 40S ribosomal protein S20-2-like [K02969]
  111291105: 40S ribosomal protein S20-2 [K02969]
  111288642: small subunit ribosomal protein S21 [K02970]
  111294235: 40S ribosomal protein S21-like [K02971]
  111294249: 40S ribosomal protein S23 isoform X1 [K02973]
  111311047: 40S ribosomal protein S23 [K02973]
  111279600: 40S ribosomal protein S24-1 [K02974]
  111280249: ubiquitin-40S ribosomal protein S27a [K02977]
  111281972: ubiquitin-40S ribosomal protein S27a-like [K02977]
  111287493: ubiquitin-40S ribosomal protein S27a [K02977]
  111297799: ubiquitin-60S ribosomal protein L40-like [K02977]
  111304956: ubiquitin-40S ribosomal protein S27a-like [K02977]
  111314040: ubiquitin-40S ribosomal protein S27a-like [K02977]
  111317424: ubiquitin-40S ribosomal protein S27a [K02977]
  111295500: 40S ribosomal protein S27-2-like [K02978]
  111297016: 40S ribosomal protein S27-2-like [K02978]
  111313583: 40S ribosomal protein S28-1-like [K02979]
  111282054: 40S ribosomal protein S29-like [K02980]
  111295804: 40S ribosomal protein S29 [K02980]
  111280022: 40S ribosomal protein S2-4-like [K02981]
  111301155: 40S ribosomal protein S2-4-like [K02981]
  111286845: uncharacterized protein LOC111286845 [K02982]
  111289179: uncharacterized protein LOC111289179 [K02982]
  111274161: uncharacterized protein LOC111274161 [K02983]
  111274593: 40S ribosomal protein S30-like [K02983]
  111280777: 40S ribosomal protein S30 [K02983]
  111286770: 40S ribosomal protein S30 [K02983]
  111300355: 40S ribosomal protein S30 [K02983]
  111303140: 40S ribosomal protein S30 [K02983]
  111277199: 40S ribosomal protein S3a-1 [K02984]
  111280013: 40S ribosomal protein S3a [K02984]
  111291527: 40S ribosomal protein S3a-like [K02984]
  111306658: 40S ribosomal protein S3a-like [K02984]
  111285861: 40S ribosomal protein S3-2-like [K02985]
  111286297: 40S ribosomal protein S3-3-like [K02985]
  111299235: 40S ribosomal protein S3-3-like [K02985]
  rps4 (36165436): small subunit ribosomal protein S4 [K02986]
  111287616: 40S ribosomal protein S4-like [K02987]
  111312086: 40S ribosomal protein S4-like [K02987]
  111295335: uncharacterized protein LOC111295335 [K02988]
  111274044: 30S ribosomal protein S6 alpha, chloroplastic-like [K02990]
  111291696: 40S ribosomal protein S6-like [K02991]
  111295352: 40S ribosomal protein S6-like [K02991]
  111310789: 40S ribosomal protein S6-1-like [K02991]
  rps7 (36165421): small subunit ribosomal protein S7 [K02992]
  rps7 (36165454): small subunit ribosomal protein S7 [K02992]
  111291056: 40S ribosomal protein S7 [K02993]
  rps8 (36165472): small subunit ribosomal protein S8 [K02994]
  111275632: 40S ribosomal protein S8 [K02995]
  111283357: 40S ribosomal protein S8 [K02995]
  111301560: 40S ribosomal protein S8-like [K02995]
  111306165: 40S ribosomal protein S8-like [K02995]
  111316453: 40S ribosomal protein S9-2-like [K02997]
  111279034: 40S ribosomal protein SA-like [K02998]
  111280878: 40S ribosomal protein SA-like [K02998]
  111282015: guanine nucleotide-binding protein subunit beta-like protein [K14753]
  111291382: guanine nucleotide-binding protein subunit beta-like protein [K14753]
  111311155: guanine nucleotide-binding protein subunit beta-like protein [K14753]
  111305723: peptidyl-tRNA hydrolase ICT1, mitochondrial [K15033; EC 3.1.1.29]
  111310318: small subunit ribosomal protein S23 [K17402]
  111285377: small subunit ribosomal protein S29 [K17408]
  111275847: small subunit ribosomal protein S35 [K17413]
  DECOY (111305945): large subunit ribosomal protein L46 [K17427]
  111283074: large subunit ribosomal protein L47 [K17428]
  111312795: large subunit ribosomal protein L53 [K17434]
  111315906: 39S ribosomal protein L54, mitochondrial-like isoform X1 [K17435]
  111282389: 30S ribosomal protein S31, mitochondrial-like [K19033]
  rrn16 (36165420): chloroplast 16S ribosomal RNA [K26195]
  rrn16 (36165468): chloroplast 16S ribosomal RNA [K26195]
  rrn23 (36165488): chloroplast 23S ribosomal RNA [K26196]
  rrn23 (36165498): chloroplast 23S ribosomal RNA [K26196]
  GCD1 (111280038): small ribosomal subunit protein mS75 [K27351]
  rrn5 (36165470): chloroplast 5S ribosomal RNA [K28351]
  rrn5 (36165490): chloroplast 5S ribosomal RNA [K28351]
  111305851: 30S ribosomal protein 2, chloroplastic [K28431]
